Thiamine biosynthesis in Streptantibioticus cattleyicolor NRRL 8057 DSM 46488

Genome GCF_000237305.1 (Actinomycetota); 8 of 11 orthologous groups present.

- ThiC, 4-amino-2-methyl-5-hydroxymethylpyrimidine (HMP) synthase ThiC (COG0422; EC 4.1.99.17): SCAT_RS23115 (WP_014143912.1, 594 aa)
  5-amino-1-(5-phospho-beta-D-ribosyl)imidazole + S-adenosyl-L-methionine = 4-amino-2-methyl-5-(phosphooxymethyl)pyrimidine + CO + 5'-deoxyadenosine + formate + L-methionine + 3 H(+)
- ThiD, Hydroxymethylpyrimidine/phosphomethylpyrimidine kinase (COG0351; EC 2.7.1.49;EC 2.7.4.7): SCAT_RS28955 (WP_014145110.1, 262 aa)
  4-amino-5-hydroxymethyl-2-methylpyrimidine + ATP = 4-amino-2-methyl-5-(phosphooxymethyl)pyrimidine + ADP + H(+); 4-amino-2-methyl-5-(phosphooxymethyl)pyrimidine + ATP = 4-amino-2-methyl-5-(diphosphooxymethyl)pyrimidine + ADP
- ThiS, Sulfur carrier protein ThiS (COG2104): SCAT_RS13880 (WP_014141988.1, 72 aa)
- ThiE, Thiamine monophosphate synthase (COG0352; EC 2.5.1.3): SCAT_RS13860 (WP_014141984.1, 224 aa)
  (1) 2-[(2R,5Z)-2-carboxy-4-methylthiazol-5(2H)-ylidene]ethyl phosphate + 4-amino-2-methyl-5-(diphosphooxymethyl)pyrimidine + 2 H(+) = thiamine phosphate + CO2 + diphosphate. (2) 2-(2-carboxy-4-methylthiazol-5-yl)ethyl phosphate + 4-amino-2-methyl-5-(diphosphooxymethyl)pyrimidine + 2 H(+) = thiamine phosphate + CO2 + diphosphate. (3) 4-methyl-5-(2-phosphooxyethyl)-thiazole + 4-amino-2-methyl-5-(diphosphooxymethyl)pyrimidine + H(+) = thiamine phosphate + diphosphate
- ThiI, Adenylyl- and sulfurtransferase ThiI (COG0301; EC 2.8.1.4): SCAT_RS02635 (WP_014151012.1, 399 aa)
  [ThiI sulfur-carrier protein]-S-sulfanyl-L-cysteine + a uridine in tRNA + 2 reduced [2Fe-2S]-[ferredoxin] + ATP + H(+) = [ThiI sulfur-carrier protein]-L-cysteine + a 4-thiouridine in tRNA + 2 oxidized [2Fe-2S]-[ferredoxin] + AMP + diphosphate
- ThiG, Thiazole synthase ThiGH, ThiG subunit (COG2022; EC 2.8.1.10): SCAT_RS13885 (WP_014141989.1, 264 aa)
  [ThiS sulfur-carrier protein]-C-terminal-Gly-aminoethanethioate + 2-iminoacetate + 1-deoxy-D-xylulose 5-phosphate = [ThiS sulfur-carrier protein]-C-terminal Gly-Gly + 2-[(2R,5Z)-2-carboxy-4-methylthiazol-5(2H)-ylidene]ethyl phosphate + 2 H2O + H(+)
- ThiH, 2-iminoacetate synthase ThiH (COG1060; EC 4.1.99.19): SCAT_RS19105 (WP_014143084.1, 868 aa), SCAT_RS24450 (WP_014144174.1, 387 aa), SCAT_RS24550 (WP_014144195.1, 399 aa)
  L-tyrosine + S-adenosyl-L-methionine + NADPH = 2-iminoacetate + 4-methylphenol + 5'-deoxyadenosine + L-methionine + NADP(+)
- ThiL, Thiamine monophosphate kinase (COG0611; EC 2.7.4.16): SCAT_RS28950 (WP_014145109.1, 321 aa)
  thiamine phosphate + ATP = thiamine diphosphate + ADP
Not found in this genome: ThiM (COG2145), ThiN (COG1564), ThiR (COG1992)
